MAPK signaling pathway - Microcebus murinus (gray mouse lemur)
KEGG pathway mmur04010
Organism: Microcebus murinus (gray mouse lemur) (Eukaryotes > Animals > Mammals > Primates)
The steps and any description are KEGG's general ones. This genome's genes are matched to them by orthology.
Class: Environmental Information Processing > Signal transduction

The mitogen-activated protein kinase (MAPK) cascade is a highly conserved module that is involved in various cellular functions, including cell proliferation, differentiation and migration. Mammals express at least four distinctly regulated groups of MAPKs, extracellular signal-related kinases (ERK)-1/2, Jun amino-terminal kinases (JNK1/2/3), p38 proteins (p38alpha/beta/gamma/delta) and ERK5, that are activated by specific MAPKKs: MEK1/2 for ERK1/2, MKK3/6 for the p38, MKK4/7 (JNKK1/2) for the JNKs, and MEK5 for ERK5. Each MAPKK, however, can be activated by more than one MAPKKK, increasing the complexity and diversity of MAPK signalling. Presumably each MAPKKK confers responsiveness to distinct stimuli. For example, activation of ERK1/2 by growth factors depends on the MAPKKK c-Raf, but other MAPKKKs may activate ERK1/2 in response to pro-inflammatory stimuli.

Interactions and regulation (reference wiring, genes placed by orthology):
Key: -> activation, -| inhibition, => induced expression, =| repressed expression, --- binding, -+- dissociation, ..> indirect effect, -/- lost interaction, ... state change.
3',5'-Cyclic AMP -> RAPGEF2; PRKACB/PRKACA
RAPGEF2 -> HRAS group (HRAS, KRAS, NRAS, RRAS, RRAS2, MRAS)
HRAS group -> BRAF; RAF1; ARAF
HRAS group is linked to MAP3K1 (relation type not given)
ARAF -> MAP2K1; MAP2K2 (phosphorylation)
MAP2K2 phosphorylates MAPK6/MAPK3/MAPK1
MAPK6/MAPK3/MAPK1 --- LAMTOR3
MAPK6/MAPK3/MAPK1 phosphorylates MAPT, STMN1, PLA2G4A group (PLA2G4A, PLA2G4B, PLA2G4E, PLA2G4F, PLA2G4D), MKNK2/MOB3C, RPS6KA6 group (RPS6KA6, RPS6KA1, RPS6KA2, RPS6KA3), ELK1, ELK4 and the complex of MYC + MAX
LAMTOR3 --- MAP2K1; MAP2K2
MAP2K1 phosphorylates MAPK6/MAPK3/MAPK1
RPS6KA6 group phosphorylates ATF4
MKNK2/MOB3C phosphorylates ATF4
RAF1 phosphorylates MAP2K1 and MAP2K2
BRAF phosphorylates MAP2K1 and MAP2K2
MAP3K1 phosphorylates CHUK group (CHUK, IKBKB, IKBKG, 105867131 [IKBKA]), MAP2K4, MAP2K1 and MAP2K2
CHUK group ..> NFKB1 group (NFKB1, NFKB2, RELA, RELB)
MAP2K4 --- MAPK8IP3; CRK/CRKL; FLNA; ARRB1/ARRB2
MAP2K4 phosphorylates MAPK8/MAPK10/MAPK9
MAPK8IP3 --- MAP3K1
MAPK8/MAPK10/MAPK9 --- MAPK8IP3; CRK/CRKL
MAPK8/MAPK10/MAPK9 phosphorylates JUN/FOS, JUND, ELK1 and TP53
MAPK8/MAPK10/MAPK9 -| NFATC1; NFATC3 (phosphorylation)
PRKACB/PRKACA phosphorylates RAP1A/RAP1B
RAP1A/RAP1B -> BRAF
Diacylglycerol -> PRKCA/PRKCB/PRKCG; PRKACB/PRKACA
PRKCA/PRKCB/PRKCG phosphorylates HRAS group and RAF1
CACNA1A group (CACNA1A, CACNA1B, CACNA1C, CACNA1D, CACNA1E, CACNA1F, CACNA1G, CACNA1H, CACNA1I, CACNA1S, CACNA2D1, CACNA2D2, CACNA2D3, CACNA2D4, CACNB1, CACNB2, CACNB3, CACNB4, CACNG1, CACNG2, CACNG3, CACNG4, CACNG5, CACNG6, CACNG7, CACNG8) is linked to RASGRF1/RASGRF2 and RASGRP1 group (RASGRP1, RASGRP2, RASGRP3, RASGRP4) via Calcium cation
RASGRP1 group -> HRAS group
RASGRF1/RASGRF2 -> HRAS group
EGF group (EGF, TGFA, EREG, AREG, FGF1, FGF2, FGF17, FGF10, FGF22, FGF16, FGF18, FGF3, FGF4, FGF7, FGF8, FGF9, FGF6, FGF20, FGF5, FGF19, FGF21, FGF23, NGF, BDNF, NTF3, NTF4, INS, IGF1, IGF2, PDGFA, PDGFB, PDGFD, PDGFC, CSF1, KITLG, FLT3LG, VEGFA, VEGFB, PGF, VEGFC, VEGFD, HGF, ANGPT1, ANGPT2, ANGPT4, EFNA2, EFNA1, EFNA3, EFNA4, EFNA5, GDNF, NRTN, ARTN, PSPN) -> EGFR group (EGFR, ERBB2, ERBB3, ERBB4, FGFR1, FGFR2, FGFR3, FGFR4, NGFR, NTRK1, NTRK2, INSR, IGF1R, PDGFRA, PDGFRB, CSF1R, KIT, FLT3, FLT1, FLT4, KDR, MET, TEK, EPHA2, RET, 105883785 [NTRK2])
GNA12/GNG12/GNG14 -> RASA2
RASA2 -| HRAS group
SOS2/SOS1 --- GRB2
SOS2/SOS1 -> HRAS group
GRB2 --- EGFR group
NF1 -| HRAS group
RASA1 -| HRAS group
PTPRR group (PTPRR, PTPN5, PTPN7, DUSP3) -| MAPK6/MAPK3/MAPK1 (dephosphorylation)
DUSP1 group (DUSP1, DUSP8, DUSP5, DUSP7, DUSP16, DUSP4, DUSP2, DUSP6, DUSP9, DUSP10) -| MAPK6/MAPK3/MAPK1 (dephosphorylation)
HSPA6 group (HSPA6, HSPA8, 105854849 [HSPA1_6_8], 105858167 [HSPA1_6_8], 105858168 [HSPA1_6_8]) -| MAPK8/MAPK10/MAPK9
PPP3CC group (PPP3CC, PPP3CA, PPP3CB, PPP3R1, PPP3R2) dephosphorylates NFATC1 and NFATC3
the complex of SRF + ELK4 + ELK1 => FOS
SRF --- ELK1; ELK4
RAC1 group (RAC1, CDC42, RAC2, RAC3) -> MAP3K1; PAK1/PAK2
PAK1/PAK2 phosphorylates MAP3K2/MAP3K3
MAP4K4 phosphorylates MAP3K1
MAP4K3 phosphorylates MAP3K1
MAP3K9/MAP3K10/MAP3K21 phosphorylates MAP2K7
MAP2K7 --- MAPK8IP3
MAP2K7 phosphorylates MAPK8/MAPK10/MAPK9
MAP3K8 phosphorylates MAP3K14, CHUK group, MAP2K1 and MAP2K2
MAP3K14 ..> NFKB1 group
MAP3K14 phosphorylates CHUK group
PPM1A -| MAP2K3; MAP2K6; MAP2K7; MAP2K4 (dephosphorylation)
MAP2K6 phosphorylates MAPK13 group (MAPK13, MAPK14, MAPK11, MAPK12)
MAPK13 group phosphorylates ATF2, ELK1, TP53, ELK4, DDIT3, MAX, MEF2C, MAPKAPK5, MAPKAPK2/MAPKAPK3, RPS6KA5/RPS6KA4 and CDC25B
RPS6KA5/RPS6KA4 phosphorylates ATF4
MAPKAPK2/MAPKAPK3 phosphorylates HSPB1 and ATF4
MAPKAPK5 phosphorylates HSPB1
MAP2K3 phosphorylates MAPK13 group
MAPK8IP1/MAPK8IP2 --- MAPK8/MAPK10/MAPK9; MAP2K7; MAP3K11; MAP4K1
MAP4K1 phosphorylates MAP3K11
MAP3K11 --- MAPK8IP3
MAP3K11 phosphorylates MAP2K7
DUSP8 group (DUSP8, DUSP5, DUSP7, DUSP16, DUSP4, DUSP2, DUSP9, DUSP10) -| MAPK8/MAPK10/MAPK9; MAPK13 group (dephosphorylation)
MECOM -| MAPK8/MAPK10/MAPK9
TNF -> TNFRSF1A
TNFRSF1A is linked to TRADD (relation type not given)
TRADD -> TRAF2
TRADD -> CASP3/105880624 [CASP3] (indirect effect)
CASP3/105880624 [CASP3] -> STK4/STK3; PAK1/PAK2; MAP3K1
TRAF2 -> MAP4K2; MAP3K5; MAP3K1; TAB1
TAB1 -> MAP3K7
MAP3K7 phosphorylates MAP3K14, CHUK group, MAP2K3, MAP2K6 and NLK
MAP3K5 phosphorylates MAP2K3 and MAP2K6
IL1A/IL1B -> IL1R1/IL1RAP
IL1R1/IL1RAP -> MYD88
MYD88 -> IRAK1/IRAK4
IRAK1/IRAK4 -> TRAF6 (indirect effect)
TRAF6 --- TAB1
FASLG -> FAS
FAS -> DAXX
DAXX -> MAP3K5
TGFB1/TGFB2/TGFB3 -> TGFBR2/TGFBR1
TGFBR2/TGFBR1 -> DAXX
Lipopolysaccharide -> CD14
CD14 ..> TAB1
MAP3K12/MAP3K13 phosphorylates MAP2K7
MAP3K20 phosphorylates MAP2K7
MAP3K6 phosphorylates MAP2K3 and MAP2K6
AKT1/AKT3/AKT2 -| MAP3K5; MAP2K4 (phosphorylation)
PTPRR group -| MAPK8/MAPK10/MAPK9; MAPK13 group (dephosphorylation)
GADD45A/GADD45B/GADD45G -> MAP3K4
MAP3K4 -> MAP2K3; MAP2K6 (phosphorylation)
TAB2 --- TRAF6
TAB2 -> MAP3K7
ECSIT --- TRAF6
TAOK1/TAOK3/TAOK2 -> MAP2K3; MAP2K6 (phosphorylation)
PPM1B -| MAP3K7 (dephosphorylation)
PPP5C -| MAP3K5 (dephosphorylation)
MAP2K5 phosphorylates MAPK7
MAPK7 phosphorylates NR4A1

Genes:
105854849: LOW QUALITY PROTEIN: heat shock cognate 71 kDa protein-like [K03283]
CACNA1E (105854850): voltage-dependent R-type calcium channel subunit alpha-1E isoform X1 [K04852]
DUSP10 (105854933): dual specificity protein phosphatase 10 isoform X1 [K20216; EC 3.1.3.16, 3.1.3.48]
RAPGEF2 (105854966): rap guanine nucleotide exchange factor 2 isoform X1 [K08018]
JUND (105854982): LOW QUALITY PROTEIN: transcription factor jun-D [K04449]
GDNF (105855469): glial cell line-derived neurotrophic factor isoform X1 [K05452]
PLA2G4A (105855508): cytosolic phospholipase A2 [K16342; EC 3.1.1.4]
FGFR3 (105856032): fibroblast growth factor receptor 3 isoform X1 [K05094; EC 2.7.10.1]
MAP2K3 (105856318): dual specificity mitogen-activated protein kinase kinase 3 [K04432; EC 2.7.12.2]
CACNA1F (105856433): voltage-dependent L-type calcium channel subunit alpha-1F isoform X1 [K04853]
MAP3K21 (105856510): LOW QUALITY PROTEIN: mitogen-activated protein kinase kinase kinase MLK4 [K17534; EC 2.7.11.25]
RASGRF1 (105856557): ras-specific guanine nucleotide-releasing factor 1 [K04349]
LAMTOR3 (105856565): ragulator complex protein LAMTOR3 [K04370]
RPS6KA6 (105856794): ribosomal protein S6 kinase alpha-6 isoform X1 [K04373; EC 2.7.11.1]
TRAF6 (105856828): TNF receptor-associated factor 6 isoform X1 [K03175; EC 2.3.2.27]
FGF17 (105857128): fibroblast growth factor 17 isoform X1 [K04358]
PPP3CC (105857150): serine/threonine-protein phosphatase 2B catalytic subunit gamma isoform isoform X1 [K04348; EC 3.1.3.16]
MAP3K5 (105857227): mitogen-activated protein kinase kinase kinase 5 isoform X1 [K04426; EC 2.7.11.25]
KRAS (105857286): GTPase KRas isoform X1 [K07827]
NF1 (105857327): neurofibromin isoform X1 [K08052]
MAP3K2 (105857534): mitogen-activated protein kinase kinase kinase 2 isoform X2 [K04420; EC 2.7.11.25]
FGF10 (105857795): fibroblast growth factor 10 [K04358]
MAP4K4 (105857831): mitogen-activated protein kinase kinase kinase kinase 4 isoform X1 [K04407; EC 2.7.11.1]
IL1R1 (105857833): interleukin-1 receptor type 1 [K04386]
CRK (105857910): adapter molecule crk isoform X1 [K04438]
NLK (105857929): serine/threonine-protein kinase NLK isoform X2 [K04468; EC 2.7.11.24]
TAOK1 (105857940): serine/threonine-protein kinase TAO1 [K04429; EC 2.7.11.1]
TNF (105858137): tumor necrosis factor isoform X1 [K03156]
105858167: heat shock 70 kDa protein 1 [K03283]
105858168: heat shock 70 kDa protein 1-like [K03283]
CSF1R (105858431): macrophage colony-stimulating factor 1 receptor [K05090; EC 2.7.10.1]
PDGFRB (105858450): platelet-derived growth factor receptor beta [K05089; EC 2.7.10.1]
TAB1 (105858508): TGF-beta-activated kinase 1 and MAP3K7-binding protein 1 [K04403]
CACNA1I (105858532): voltage-dependent calcium channel T type alpha-1I [K04856]
ATF4 (105858535): cyclic AMP-dependent transcription factor ATF-4 [K04374]
PDGFB (105858625): platelet-derived growth factor subunit B isoform X1 [K17386]
PGF (105858761): placenta growth factor isoform X1 [K16859]
FOS (105858849): proto-oncogene c-Fos [K04379]
FLT1 (105858897): LOW QUALITY PROTEIN: vascular endothelial growth factor receptor 1 [K05096; EC 2.7.10.1]
FLT3 (105858898): receptor-type tyrosine-protein kinase FLT3 isoform X1 [K05092; EC 2.7.10.1]
NFATC3 (105858914): nuclear factor of activated T-cells, cytoplasmic 3 isoform X1 [K17333]
TGFB3 (105858956): transforming growth factor beta-3 isoform X1 [K13377]
TRADD (105859037): tumor necrosis factor receptor type 1-associated DEATH domain protein [K03171]
IL1B (105859190): interleukin-1 beta [K04519]
IL1A (105859191): interleukin-1 alpha isoform X1 [K04383]
CACNA1H (105859583): voltage-dependent T-type calcium channel subunit alpha-1H isoform X1 [K04855]
MAPK8IP3 (105859586): C-Jun-amino-terminal kinase-interacting protein 3 isoform X1 [K04436]
IGF2 (105859821): insulin-like growth factor II [K13769]
INS (105859822): insulin [K04526]
CACNA1S (105859992): LOW QUALITY PROTEIN: voltage-dependent L-type calcium channel subunit alpha-1S [K04857]
PTPN7 (105860052): tyrosine-protein phosphatase non-receptor type 7 isoform X1 [K18019; EC 3.1.3.48]
MAPK8 (105860097): mitogen-activated protein kinase 8 isoform X1 [K04440; EC 2.7.11.24]
BDNF (105860148): brain-derived neurotrophic factor isoform X1 [K04355]
AREG (105860213): amphiregulin isoform X1 [K09782]
PAK1 (105860338): serine/threonine-protein kinase PAK 1 [K04409; EC 2.7.11.1]
ARRB1 (105860366): beta-arrestin-1 isoform X1 [K04439]
IL1RAP (105860441): interleukin-1 receptor accessory protein isoform X1 [K04723]
EREG (105860447): proepiregulin [K09784]
MKNK2 (105860751): MAP kinase-interacting serine/threonine-protein kinase 2 [K04372; EC 2.7.11.1]
EFNA2 (105860779): ephrin-A2 isoform X1 [K05462]
FGF22 (105860843): fibroblast growth factor 22 isoform X1 [K04358]
AKT1 (105861093): RAC-alpha serine/threonine-protein kinase isoform X1 [K04456; EC 2.7.11.1]
MAPK13 (105861389): mitogen-activated protein kinase 13 [K04441; EC 2.7.11.24]
MAPK14 (105861390): mitogen-activated protein kinase 14 isoform X1 [K04441; EC 2.7.11.24]
CACNA1C (105861596): voltage-dependent L-type calcium channel subunit alpha-1C isoform X1 [K04850]
CACNA2D4 (105861600): voltage-dependent calcium channel subunit alpha-2/delta-4 [K04861]
PRKCA (105861618): protein kinase C alpha type isoform X1 [K02677; EC 2.7.11.13]
MAP3K3 (105861627): mitogen-activated protein kinase kinase kinase 3 isoform X1 [K04421; EC 2.7.11.25]
IRAK4 (105861650): interleukin-1 receptor-associated kinase 4 isoform X1 [K04733; EC 2.7.11.1]
MAP2K6 (105861678): dual specificity mitogen-activated protein kinase kinase 6 isoform X1 [K04433; EC 2.7.12.2]
CACNG1 (105861681): voltage-dependent calcium channel gamma-1 subunit [K04866]
CACNG5 (105861717): voltage-dependent calcium channel gamma-5 subunit [K04870]
CACNG4 (105861723): voltage-dependent calcium channel gamma-4 subunit isoform X1 [K04869]
PRKACB (105861780): cAMP-dependent protein kinase catalytic subunit beta isoform X2 [K04345; EC 2.7.11.11]
MAPK7 (105862003): mitogen-activated protein kinase 7 [K04464; EC 2.7.11.24]
ELK1 (105862174): ETS domain-containing protein Elk-1 [K04375]
ARAF (105862190): serine/threonine-protein kinase A-Raf isoform X1 [K08845; EC 2.7.11.1]
ERBB4 (105862314): receptor tyrosine-protein kinase erbB-4 isoform X1 [K05085; EC 2.7.10.1]
CACNB2 (105862389): voltage-dependent L-type calcium channel subunit beta-2 isoform X1 [K04863]
FGF1 (105862501): fibroblast growth factor 1 [K18496]
CD14 (105862649): monocyte differentiation antigen CD14 [K04391]
MRAS (105862669): ras-related protein M-Ras isoform X1 [K07831]
MAP3K13 (105863058): mitogen-activated protein kinase kinase kinase 13 [K04422; EC 2.7.11.25]
PPP3R1 (105863245): calcineurin subunit B type 1 isoform X1 [K06268]
TGFA (105863259): protransforming growth factor alpha isoform X1 [K08774]
PPP3CA (105863295): serine/threonine-protein phosphatase 2B catalytic subunit alpha isoform isoform X1 [K04348; EC 3.1.3.16]
STMN1 (105863430): stathmin [K04381]
MAP3K6 (105863478): mitogen-activated protein kinase kinase kinase 6 [K04425; EC 2.7.11.25]
RPS6KA1 (105863518): ribosomal protein S6 kinase alpha-1 isoform X1 [K04373; EC 2.7.11.1]
MAP3K7 (105863624): mitogen-activated protein kinase kinase kinase 7 isoform X1 [K04427; EC 2.7.11.25]
MAPT (105863664): microtubule-associated protein tau isoform X1 [K04380]
AKT3 (105863738): RAC-gamma serine/threonine-protein kinase isoform X1 [K04456; EC 2.7.11.1]
CSF1 (105864049): macrophage colony-stimulating factor 1 isoform X1 [K05453]
MAPK10 (105864291): mitogen-activated protein kinase 8/9/10 (c-Jun N-terminal kinase) [K04440; EC 2.7.11.24]
ERBB3 (105865027): receptor tyrosine-protein kinase erbB-3 [K05084; EC 2.7.10.1]
ATF2 (105865052): LOW QUALITY PROTEIN: cyclic AMP-dependent transcription factor ATF-2 [K04450]
DUSP6 (105865376): dual specificity protein phosphatase 6 [K21946; EC 3.1.3.16, 3.1.3.48]
NTF4 (105865604): neurotrophin-4 [K12457]
FLT3LG (105865609): fms-related tyrosine kinase 3 ligand isoform X1 [K05454]
RRAS (105865643): ras-related protein R-Ras isoform X1 [K07829]
FGF21 (105865679): fibroblast growth factor 21 [K22429]
MAPK9 (105865754): mitogen-activated protein kinase 9 isoform X1 [K04440; EC 2.7.11.24]
FLT4 (105865757): vascular endothelial growth factor receptor 3 isoform X6 [K05097; EC 2.7.10.1]
CDC25B (105866002): M-phase inducer phosphatase 2 [K05866; EC 3.1.3.48]
ANGPT4 (105866027): angiopoietin-4 [K05467]
FGF16 (105866146): fibroblast growth factor 16 [K04358]
MAP3K9 (105866663): mitogen-activated protein kinase kinase kinase 9 isoform X1 [K04417; EC 2.7.11.25]
PPM1B (105866714): protein phosphatase 1B isoform X1 [K04461; EC 3.1.3.16]
MYD88 (105866806): myeloid differentiation primary response protein MyD88 [K04729]
TAOK3 (105866861): serine/threonine-protein kinase TAO3 isoform X1 [K04429; EC 2.7.11.1]
105867131: inhibitor of nuclear factor kappa-B kinase subunit alpha [K04467; EC 2.7.11.10]
FGF18 (105867172): fibroblast growth factor 18 [K04358]
IRAK1 (105867330): interleukin-1 receptor-associated kinase 1 isoform X1 [K04730; EC 2.7.11.1]
DUSP9 (105867336): dual specificity protein phosphatase 9 isoform X1 [K18498; EC 3.1.3.16, 3.1.3.48]
FGF19 (105867398): fibroblast growth factor 19 [K22603]
FGF3 (105867400): fibroblast growth factor 3 [K04358]
FGF4 (105867413): fibroblast growth factor 4 [K04358]
KITLG (105867609): kit ligand isoform X1 [K05461]
SOS2 (105867678): son of sevenless homolog 2 [K03099]
FLNA (105867801): filamin-A isoform X1 [K04437]
IKBKG (105867816): NF-kappa-B essential modulator isoform X1 [K07210]
PDGFRA (105867837): LOW QUALITY PROTEIN: platelet-derived growth factor receptor alpha [K04363; EC 2.7.10.1]
KDR (105867839): LOW QUALITY PROTEIN: vascular endothelial growth factor receptor 2 [K05098; EC 2.7.10.1]
KIT (105867869): mast/stem cell growth factor receptor Kit isoform X1 [K05091; EC 2.7.10.1]
CACNB3 (105867910): voltage-dependent L-type calcium channel subunit beta-3 isoform X1 [K04864]
PRKACA (105867963): cAMP-dependent protein kinase catalytic subunit alpha isoform X1 [K04345; EC 2.7.11.11]
MAP2K1 (105868083): dual specificity mitogen-activated protein kinase kinase 1 [K04368; EC 2.7.12.2]
RAC1 (105868254): ras-related C3 botulinum toxin substrate 1 isoform X1 [K04392]
PDGFA (105868355): platelet-derived growth factor subunit A isoform X1 [K04359]
HSPB1 (105868391): heat shock protein beta-1 [K04455]
GNA12 (105868406): guanine nucleotide-binding protein subunit alpha-12 isoform X1 [K04346]
MAP3K4 (105868604): mitogen-activated protein kinase kinase kinase 4 isoform X1 [K04428; EC 2.7.11.25]
TAB2 (105868645): TGF-beta-activated kinase 1 and MAP3K7-binding protein 2 [K04404]
TGFB2 (105868760): transforming growth factor beta-2 isoform X1 [K13376]
PPP3CB (105868798): serine/threonine-protein phosphatase 2B catalytic subunit beta isoform isoform X1 [K04348; EC 3.1.3.16]
ELK4 (105868808): ETS domain-containing protein Elk-4 [K04376]
MAPKAPK2 (105869016): MAP kinase-activated protein kinase 2 [K04443; EC 2.7.11.1]
TNFRSF1A (105869061): tumor necrosis factor receptor superfamily member 1A [K03158]
TGFB1 (105869115): transforming growth factor beta-1 isoform X1 [K13375]
MET (105869368): hepatocyte growth factor receptor isoform X1 [K05099; EC 2.7.10.1]
RELB (105869516): LOW QUALITY PROTEIN: transcription factor RelB [K09253]
PPP5C (105869563): serine/threonine-protein phosphatase 5 [K04460; EC 3.1.3.16]
NRTN (105869651): neurturin [K25414]
PSPN (105869670): persephin [K25416]
INSR (105869687): insulin receptor [K04527; EC 2.7.10.1]
STK3 (105869885): serine/threonine-protein kinase 3 isoform X1 [K04412]
RASA2 (105870086): ras GTPase-activating protein 2 [K08053]
NR4A1 (105870310): nuclear receptor subfamily 4 group A member 1 [K04465]
FGFR1 (105870403): fibroblast growth factor receptor 1 isoform X1 [K04362; EC 2.7.10.1]
EPHA2 (105870487): ephrin type-A receptor 2 [K05103; EC 2.7.10.1]
MAPK6 (105870697): mitogen-activated protein kinase 1/3 [K04371; EC 2.7.11.24]
FGF7 (105870727): fibroblast growth factor 7 [K04358]
MAP3K12 (105870789): mitogen-activated protein kinase kinase kinase 12 isoform X1 [K04423; EC 2.7.11.25]
FGFR2 (105870804): fibroblast growth factor receptor 2 isoform X1 [K05093; EC 2.7.10.1]
TAOK2 (105871108): serine/threonine-protein kinase TAO2 isoform X1 [K04429; EC 2.7.11.1]
MAPK3 (105871124): mitogen-activated protein kinase 3 [K04371; EC 2.7.11.24]
TEK (105871174): angiopoietin-1 receptor [K05121; EC 2.7.10.1]
IGF1R (105871266): insulin-like growth factor 1 receptor isoform X1 [K05087; EC 2.7.10.1]
FAS (105871657): tumor necrosis factor receptor superfamily member 6 [K04390]
FASLG (105871667): tumor necrosis factor ligand superfamily member 6 [K04389]
DUSP1 (105871862): dual specificity protein phosphatase 1 [K21278; EC 3.1.3.16, 3.1.3.48]
ERBB2 (105872099): receptor tyrosine-protein kinase erbB-2 [K05083; EC 2.7.10.1]
CACNB1 (105872117): voltage-dependent L-type calcium channel subunit beta-1 isoform X1 [K04862]
EGF (105872305): LOW QUALITY PROTEIN: pro-epidermal growth factor [K04357]
RASGRP1 (105872414): RAS guanyl-releasing protein 1 isoform X1 [K04350]
PLA2G4B (105872489): cytosolic phospholipase A2 beta [K16342; EC 3.1.1.4]
PLA2G4E (105872491): cytosolic phospholipase A2 epsilon isoform X1 [K16342; EC 3.1.1.4]
PLA2G4F (105872495): cytosolic phospholipase A2 zeta [K16342; EC 3.1.1.4]
PLA2G4D (105872576): cytosolic phospholipase A2 delta [K16342; EC 3.1.1.4]
RASGRF2 (105872641): ras-specific guanine nucleotide-releasing factor 2 isoform X1 [K12326]
GADD45A (105872856): growth arrest and DNA damage-inducible protein GADD45 alpha [K04402]
GNG12 (105872857): guanine nucleotide-binding protein G(I)/G(S)/G(O) subunit gamma-12 [K04347]
NTRK1 (105873105): high affinity nerve growth factor receptor isoform X1 [K03176; EC 2.7.10.1]
EFNA1 (105873179): ephrin-A1 [K05462]
EFNA3 (105873186): ephrin-A3 isoform X1 [K05462]
EFNA4 (105873187): ephrin-A4 [K05462]
BRAF (105873244): serine/threonine-protein kinase B-raf isoform X1 [K04365; EC 2.7.11.1]
MAP2K5 (105873441): dual specificity mitogen-activated protein kinase kinase 5 isoform X1 [K04463; EC 2.7.12.2]
CHUK (105873508): LOW QUALITY PROTEIN: inhibitor of nuclear factor kappa-B kinase subunit alpha [K04467; EC 2.7.11.10]
HSPA6 (105873559): heat shock 70 kDa protein 6 [K03283]
CDC42 (105873610): cell division control protein 42 homolog isoform X1 [K04393]
PPP3R2 (105873751): calcineurin subunit B type 2 [K06268]
TGFBR1 (105873781): TGF-beta receptor type-1 isoform X1 [K04674; EC 2.7.11.30]
MAP2K2 (105873938): dual specificity mitogen-activated protein kinase kinase 2 [K04369; EC 2.7.12.2]
FGF8 (105873977): fibroblast growth factor 8 isoform X1 [K04358]
GADD45B (105873984): growth arrest and DNA damage-inducible protein GADD45 beta [K04402]
HRAS (105874032): GTPase HRas [K02833]
DUSP8 (105874062): dual specificity protein phosphatase 8 [K04459; EC 3.1.3.16, 3.1.3.48]
NFKB2 (105874199): nuclear factor NF-kappa-B p100 subunit isoform X1 [K04469]
PDGFD (105874557): platelet-derived growth factor D isoform X1 [K05450]
VEGFC (105874668): vascular endothelial growth factor C isoform X1 [K05449]
CACNG6 (105874719): voltage-dependent calcium channel gamma-6 subunit isoform X1 [K04871]
CACNG8 (105874720): LOW QUALITY PROTEIN: voltage-dependent calcium channel gamma-8 subunit [K04873]
CACNG7 (105874722): voltage-dependent calcium channel gamma-7 subunit [K04872]
PRKCG (105874723): protein kinase C gamma type [K19663; EC 2.7.11.13]
MAPK10 (105874790): mitogen-activated protein kinase 10 isoform X1 [K04440; EC 2.7.11.24]
NFKB1 (105874819): nuclear factor NF-kappa-B p105 subunit isoform X1 [K02580]
DUSP5 (105874924): dual specificity protein phosphatase 5 [K04459; EC 3.1.3.16, 3.1.3.48]
CACNA2D2 (105875001): voltage-dependent calcium channel subunit alpha-2/delta-2 isoform X6 [K04859]
MAPKAPK3 (105875013): MAP kinase-activated protein kinase 3 [K04444; EC 2.7.11.1]
DUSP7 (105875037): dual specificity protein phosphatase 7 [K04459; EC 3.1.3.16, 3.1.3.48]
CACNA1D (105875072): voltage-dependent L-type calcium channel subunit alpha-1D isoform X1 [K04851]
CACNA2D3 (105875382): voltage-dependent calcium channel subunit alpha-2/delta-3 [K04860]
IGF1 (105875567): insulin-like growth factor I isoform X1 [K05459]
SRF (105875827): serum response factor isoform X1 [K04378]
VEGFA (105875869): vascular endothelial growth factor A [K05448]
GADD45G (105876174): growth arrest and DNA damage-inducible protein GADD45 gamma [K04402]
RPS6KA5 (105876284): ribosomal protein S6 kinase alpha-5 isoform X1 [K04445; EC 2.7.11.1]
DUSP16 (105876697): dual specificity protein phosphatase 16 [K04459; EC 3.1.3.16, 3.1.3.48]
AKT2 (105876768): RAC-beta serine/threonine-protein kinase isoform X1 [K04456; EC 2.7.11.1]
MAP3K10 (105876773): mitogen-activated protein kinase kinase kinase 10 isoform X1 [K04418; EC 2.7.11.25]
MAP4K1 (105876826): mitogen-activated protein kinase kinase kinase kinase 1 isoform X1 [K04408; EC 2.7.11.1]
RASGRP4 (105876828): RAS guanyl-releasing protein 4 isoform X3 [K12363]
EGFR (105877217): epidermal growth factor receptor isoform X1 [K04361; EC 2.7.10.1]
MAP3K1 (105877272): LOW QUALITY PROTEIN: mitogen-activated protein kinase kinase kinase 1 [K04416; EC 2.7.11.25]
ARTN (105877427): artemin isoform X1 [K25415]
TP53 (105877486): cellular tumor antigen p53 [K04451]
MOB3C (105877503): MOB kinase activator 3C isoform X1 [K04372; EC 2.7.11.1]
CRKL (105877776): crk-like protein [K04438]
MAPK1 (105877796): mitogen-activated protein kinase 1 [K04371; EC 2.7.11.24]
RPS6KA2 (105877858): ribosomal protein S6 kinase alpha-2 isoform X1 [K04373; EC 2.7.11.1]
DDIT3 (105877984): DNA damage-inducible transcript 3 protein [K04452]
RAC3 (105878067): ras-related C3 botulinum toxin substrate 3 isoform X1 [K07861]
IKBKB (105878144): inhibitor of nuclear factor kappa-B kinase subunit beta isoform X1 [K07209; EC 2.7.11.10]
MAP2K4 (105878202): dual specificity mitogen-activated protein kinase kinase 4 isoform X1 [K04430; EC 2.7.12.2]
PPM1A (105878304): protein phosphatase 1A isoform X1 [K04457; EC 3.1.3.16]
MAX (105878355): protein max isoform X1 [K04453]
VEGFB (105878471): vascular endothelial growth factor B isoform X1 [K16858]
RPS6KA4 (105878482): ribosomal protein S6 kinase alpha-4 isoform X1 [K16510; EC 2.7.11.1]
RASGRP2 (105878487): RAS guanyl-releasing protein 2 isoform X2 [K12361]
MAP4K2 (105878490): mitogen-activated protein kinase kinase kinase kinase 2 isoform X1 [K04414; EC 2.7.11.1]
MAP3K11 (105878530): mitogen-activated protein kinase kinase kinase 11 [K04419; EC 2.7.11.25]
RELA (105878531): transcription factor p65 isoform X1 [K04735]
MAPKAPK5 (105878702): MAP kinase-activated protein kinase 5 isoform X1 [K04442; EC 2.7.11.1]
NGF (105878704): beta-nerve growth factor isoform X1 [K02582]
NRAS (105878710): GTPase NRas [K07828]
RAP1A (105878770): ras-related protein Rap-1A isoform X1 [K04353]
FGF9 (105878875): fibroblast growth factor 9 [K04358]
GRB2 (105878936): growth factor receptor-bound protein 2 [K04364]
RET (105879007): proto-oncogene tyrosine-protein kinase receptor Ret [K05126; EC 2.7.10.1]
MECOM (105879179): MDS1 and EVI1 complex locus protein EVI1 isoform X1 [K04462; EC 2.1.1.367]
ARRB2 (105879284): beta-arrestin-2 isoform X1 [K04439]
CACNA2D1 (105879323): LOW QUALITY PROTEIN: voltage-dependent calcium channel subunit alpha-2/delta-1 [K04858]
HGF (105879346): hepatocyte growth factor isoform X1 [K05460]
NTRK2 (105879502): neurotrophic tyrosine kinase receptor type 2 [K04360; EC 2.7.10.1]
CACNB4 (105879602): voltage-dependent L-type calcium channel subunit beta-4 isoform X1 [K04865]
CACNG3 (105879717): voltage-dependent calcium channel gamma-3 subunit [K04868]
PRKCB (105879718): protein kinase C beta type isoform X1 [K19662; EC 2.7.11.13]
PAK2 (105879808): serine/threonine-protein kinase PAK 2 [K04410; EC 2.7.11.1]
STK4 (105879873): serine/threonine-protein kinase 4 [K04411]
PTPN5 (105879952): tyrosine-protein phosphatase non-receptor type 5 isoform X1 [K18018; EC 3.1.3.48]
RRAS2 (105880000): ras-related protein R-Ras2 [K07830]
RASA1 (105880427): ras GTPase-activating protein 1 [K04352]
MEF2C (105880434): myocyte-specific enhancer factor 2C isoform X1 [K04454]
105880624: caspase 3 [K02187; EC 3.4.22.56]
MAP3K20 (105880734): mitogen-activated protein kinase kinase kinase MLT isoform X1 [K04424; EC 2.7.11.25]
RAP1B (105880992): ras-related protein Rap-1b [K07836]
NTF3 (105881438): neurotrophin-3 [K04356]
FGF6 (105881454): fibroblast growth factor 6 [K04358]
FGF23 (105881457): fibroblast growth factor 23 [K22428]
ANGPT2 (105881507): angiopoietin-2 isoform X1 [K05466]
PDGFC (105881767): platelet-derived growth factor C isoform X1 [K05450]
DUSP4 (105882068): dual specificity protein phosphatase 4 [K04459; EC 3.1.3.16, 3.1.3.48]
FGF2 (105882072): LOW QUALITY PROTEIN: fibroblast growth factor 2 [K18497]
CACNA1B (105882232): voltage-dependent N-type calcium channel subunit alpha-1B isoform X1 [K04849]
TRAF2 (105882282): TNF receptor-associated factor 2 isoform X1 [K03173; EC 2.3.2.27]
RPS6KA3 (105882367): ribosomal protein S6 kinase alpha-3 isoform X1 [K04373; EC 2.7.11.1]
VEGFD (105882414): vascular endothelial growth factor D isoform X1 [K05449]
CASP3 (105882502): caspase-3 isoform X2 [K02187; EC 3.4.22.56]
FGF20 (105882525): fibroblast growth factor 20 [K04358]
JUN (105882585): transcription factor AP-1 [K04448]
RAF1 (105882676): RAF proto-oncogene serine/threonine-protein kinase isoform X1 [K04366; EC 2.7.11.1]
MYC (105882748): myc proto-oncogene protein isoform X1 [K04377]
ANGPT1 (105883274): angiopoietin-1 isoform X1 [K05465]
TGFBR2 (105883482): TGF-beta receptor type-2 isoform X1 [K04388; EC 2.7.11.30]
DUSP3 (105883528): dual specificity protein phosphatase 3 isoform X1 [K17614; EC 3.1.3.16, 3.1.3.48]
MAP3K14 (105883589): mitogen-activated protein kinase kinase kinase 14 [K04466; EC 2.7.11.25]
DUSP2 (105883630): dual specificity protein phosphatase 2 [K04459; EC 3.1.3.16, 3.1.3.48]
CACNG2 (105883719): voltage-dependent calcium channel gamma-2 subunit [K04867]
RAC2 (105883746): ras-related C3 botulinum toxin substrate 2 isoform X1 [K07860]
105883785: neurotrophic tyrosine kinase receptor type 2 [K04360; EC 2.7.10.1]
FGFR4 (105883822): fibroblast growth factor receptor 4 [K05095; EC 2.7.10.1]
RASGRP3 (105884482): ras guanyl-releasing protein 3 isoform X1 [K12362]
SOS1 (105884529): son of sevenless homolog 1 [K03099]
MAP4K3 (105884530): mitogen-activated protein kinase kinase kinase kinase 3 isoform X1 [K04406; EC 2.7.11.1]
PTPRR (105884642): receptor-type tyrosine-protein phosphatase R isoform X2 [K04458; EC 3.1.3.48]
NFATC1 (105884723): nuclear factor of activated T-cells, cytoplasmic 1 isoform X1 [K04446]
MAP3K8 (105884788): mitogen-activated protein kinase kinase kinase 8 isoform X1 [K04415; EC 2.7.11.25]
FGF5 (105884926): fibroblast growth factor 5 isoform X1 [K04358]
MAPK8IP2 (105884995): C-Jun-amino-terminal kinase-interacting protein 2 isoform X1 [K04435]
MAPK11 (105885016): mitogen-activated protein kinase 11 isoform X1 [K04441; EC 2.7.11.24]
MAPK12 (105885017): mitogen-activated protein kinase 12 [K04441; EC 2.7.11.24]
NGFR (105885093): tumor necrosis factor receptor superfamily member 16 isoform X1 [K02583]
CACNA1G (105885120): voltage-dependent T-type calcium channel subunit alpha-1G isoform X1 [K04854]
HSPA8 (105885170): heat shock cognate 71 kDa protein [K03283]
MAPK8IP1 (105885267): C-Jun-amino-terminal kinase-interacting protein 1 isoform X1 [K04434]
EFNA5 (105885349): ephrin-A5 [K05462]
CACNA1A (105885431): LOW QUALITY PROTEIN: voltage-dependent P/Q-type calcium channel subunit alpha-1A [K04344]
GNG14 (105885526): guanine nucleotide-binding protein G(I)/G(S)/G(O) subunit gamma-12 [K04347]
ECSIT (105885556): evolutionarily conserved signaling intermediate in Toll pathway, mitochondrial isoform X1 [K04405]
MAP2K7 (105885655): dual specificity mitogen-activated protein kinase kinase 7 isoform X1 [K04431; EC 2.7.12.2]
DAXX (105885994): death domain-associated protein 6 [K02308]

Compounds on the reference map, across all species:
Calcium cation; Diacylglycerol; Lipopolysaccharide; 3',5'-Cyclic AMP; D-myo-Inositol 1,4,5-trisphosphate

Related pathways:
Phosphatidylinositol signaling system; Cell cycle; p53 signaling pathway; Apoptosis; Wnt signaling pathway; TNF signaling pathway
